Organism: Erigeron canadensis
Source: MapMan bin assignment (PLAZA 5.0)

Component (2):
ECA247G0932, ECA248G1873

Component prohibitin (1):
ECA234G3699

MapMan bin: Protein homeostasis > proteolysis > metallopeptidase activities > FtsH endopeptidase activities > FtsH mitochondrial protease complexes > FtsH3/10 matrix-AAA protease heterodimers
Identifier: 19.4.5.8.1.2
Parent bin: Protein homeostasis > proteolysis > metallopeptidase activities > FtsH endopeptidase activities > FtsH mitochondrial protease complexes
Child terms with annotated genes: Protein homeostasis > proteolysis > metallopeptidase activities > FtsH endopeptidase activities > FtsH mitochondrial protease complexes > FtsH3/10 matrix-AAA protease heterodimers > component Fts3/10 (2); Protein homeostasis > proteolysis > metallopeptidase activities > FtsH endopeptidase activities > FtsH mitochondrial protease complexes > FtsH3/10 matrix-AAA protease heterodimers > component prohibitin (1)
